A KEGG organism pathway
Organism: Rhizobium sullae (Prokaryotes > Bacteria > Alphaproteobacteria > Rhizobium)
The steps and any description are KEGG's general ones. This genome's genes are matched to them by orthology.

Reactions:
- 5-Oxoproline => L-Glutamate. ATP + 5-Oxoproline + 2 H2O <=> ADP + Orthophosphate + L-Glutamate (R00251, EC 3.5.2.9). Catalysed by 5-oxoprolinase (ATP-hydrolysing) subunit A: N2599_25610, N2599_32375, N2599_32720; 5-oxoprolinase (ATP-hydrolysing) subunit C: N2599_32725.
- Glutathione => Cys-Gly + L-Glutamate. Glutathione + H2O <=> Cys-Gly + L-Glutamate (R00494, EC 3.4.19.13). Catalysed by gamma-glutamyltranspeptidase / glutathione hydrolase: ggt (N2599_14610), N2599_25285.
- Glutathione + L-Amino acid => (5-L-Glutamyl)-L-amino acid + Cys-Gly. Glutathione + L-Amino acid <=> Cys-Gly + (5-L-Glutamyl)-L-amino acid (R01262, EC 2.3.2.2). Catalysed by gamma-glutamyltranspeptidase / glutathione hydrolase: ggt, N2599_25285.
- R-S-Glutathione => R-S-Cysteinylglycine + L-Glutamate. R-S-Glutathione + H2O <=> R-S-Cysteinylglycine + L-Glutamate (R03916, EC 2.3.2.2). Catalysed by gamma-glutamyltranspeptidase / glutathione hydrolase: ggt, N2599_25285.
- Glutathione <=> Cys-Gly + 5-Oxoproline (R11861, EC 4.3.2.7). Catalysed by glutathione-specific gamma-glutamylcyclotransferase: N2599_16210.

The pathway described above: Glutathione metabolism - Rhizobium sullae
KEGG pathway rsul00480
Class: Metabolism > Metabolism of other amino acids

Modules complete in this genome:
- Glutathione biosynthesis, glutamate => glutathione (M00118)
